Pathway: ABC transporters - Saccharothrix camelliae
KEGG pathway scah02010
Organism: Saccharothrix camelliae (Prokaryotes > Bacteria > Actinomycetota > Saccharothrix)
Derived from the reference map by orthology, which does not show that the pathway is active here.
Only part of this genome's gene assignments is listed here.
Class: Environmental Information Processing > Membrane transport

Interactions and regulation (reference wiring, genes placed by orthology)
Key: -> activation, -| inhibition, => induced expression, =| repressed expression, --- binding, -+- dissociation, ..> indirect effect, -/- lost interaction, ... state change.
Maltose/Maltodextrin is linked to ugpC (relation type not given)
Galactose oligosaccharide/Cyclomaltodextrin/Maltodextrin is linked to ugpC (relation type not given)
Melibiose/Raffinose/Isomaltotriose is linked to ugpC (relation type not given)
Mannitol/D-Sorbitol is linked to ugpC (relation type not given)
Sucrose/Maltose/alpha,alpha-Trehalose is linked to ugpC (relation type not given)
Cellobiose is linked to ugpC (relation type not given)
alpha-1,5-L-Arabinobiose/alpha-1,5-L-Arabinotriose/alpha-1,5-L-Arabinotetraose is linked to ugpC (relation type not given)
Chitobiose is linked to ugpC (relation type not given)
D-Glucose/D-Mannose is linked to ugpC (relation type not given)

Genes
ugpC (AB0F89_05230): multiple sugar transport system ATP-binding protein [K10112; EC 7.5.2.-]
mmsB (AB0F89_32705): putative multiple sugar transport system permease protein [K10547]
